Fe-Mo cofactor biosynthesis in Paraburkholderia dioscoreae

Class: Cofactor biosynthesis. Proteins placed by automatic annotation (unreviewed entries).

Other members. Genes: nifN (PDMSB3_1628, A0A5Q4YXT7), nifE (PDMSB3_1629, A0A5Q4ZI01), nifB (PDMSB3_1654, A0A5Q4ZPY8)
